Organism: Acer truncatum
Source: MapMan bin assignment (PLAZA 5.0)

Genes assigned to this bin (1):
- Atru.chr5.1731

MapMan bin: DNA damage response > nucleotide excision repair (NER) > transcription-coupled nucleotide excision repair (TC-NER) > DNA repair protein (CSB/ERCC6)
Identifier: 14.6.2.2
Parent bin: DNA damage response > nucleotide excision repair (NER) > transcription-coupled nucleotide excision repair (TC-NER)
